Organism: Sphingomonas guangdongensis. Proteins placed by automatic annotation (unreviewed entries).

Member: trehalose-phosphatase (EC 3.1.3.12). Genes: SAMN06297144_1273 (A0A285QHF0)
  alpha,alpha-trehalose 6-phosphate + H2O = alpha,alpha-trehalose + phosphate [RHEA:23420]

Pathway: trehalose biosynthesis (glycan biosynthesis) in Sphingomonas guangdongensis.
